# Nicotinate and nicotinamide metabolism - Simiduia litorea
KEGG pathway slio00760
Organism: Simiduia litorea (Prokaryotes > Bacteria > other Gammaproteobacteria > Simiduia)
Projected from a reference pathway through KEGG orthologs, so not all of it need apply to this organism.
Class: Metabolism > Metabolism of cofactors and vitamins

NAD biosynthesis, aspartate => quinolinate => NAD (module M00115, complete in this genome):
Step 1: L-Aspartate => Iminoaspartate. L-Aspartate + Oxygen <=> Iminoaspartate + Hydrogen peroxide (R00481, EC 1.4.3.16). Catalysed by L-aspartate oxidase: nadB (R50072_18300).
Step 2: Iminoaspartate => Quinolinate. Quinolinate + 2 H2O + Orthophosphate <=> Iminoaspartate + Glycerone phosphate (R04292, EC 2.5.1.72). Catalysed by quinolinate synthase: nadA (R50072_23450).
Step 3: Quinolinate => Nicotinate D-ribonucleotide. Nicotinate D-ribonucleotide + Diphosphate + CO2 <=> Quinolinate + 5-Phospho-alpha-D-ribose 1-diphosphate (R03348, EC 2.4.2.19). Catalysed by nicotinate-nucleotide pyrophosphorylase (carboxylating): nadC (R50072_10130).
Step 4: Nicotinate D-ribonucleotide <=> Deamino-NAD+. ATP + Nicotinate D-ribonucleotide <=> Diphosphate + Deamino-NAD+ (R03005, EC 2.7.7.18). Catalysed by nicotinate-nucleotide adenylyltransferase: nadD (R50072_28880).
Step 5: Deamino-NAD+ => NAD+. ATP + Deamino-NAD+ + L-Glutamine + H2O <=> AMP + Diphosphate + NAD+ + L-Glutamate (R00257, EC 6.3.5.1). Catalysed by NAD+ synthase (glutamine-hydrolysing): R50072_05790.

Further reactions:
* Succinate semialdehyde => Succinate. Succinate semialdehyde + NAD+ + H2O <=> Succinate + NADH + H+ (R00713, EC 1.2.1.16). Catalysed by succinate-semialdehyde dehydrogenase / glutarate-semialdehyde dehydrogenase: gabD (R50072_23170).
* Succinate semialdehyde => Succinate. Succinate semialdehyde + NADP+ + H2O <=> Succinate + NADPH + H+ (R00714, EC 1.2.1.16, 1.2.1.79). Catalysed by succinate-semialdehyde dehydrogenase / glutarate-semialdehyde dehydrogenase: gabD.
* Nicotinate D-ribonucleotide => Nicotinate D-ribonucleoside. Nicotinate D-ribonucleotide + H2O <=> Nicotinate D-ribonucleoside + Orthophosphate (R03346, EC 3.1.3.5). Catalysed by 5'-nucleotidase: R50072_18530.
* Deamino-NAD+ => Nicotinate D-ribonucleotide. Deamino-NAD+ + H2O <=> AMP + Nicotinate D-ribonucleotide (R03004, EC 3.6.1.22, 3.6.1.9). Catalysed by NAD+ diphosphatase: R50072_17390; nucleoside triphosphate diphosphatase: mazG (R50072_18460).
* NAD+ => Nicotinamide D-ribonucleotide. NAD+ + H2O <=> AMP + Nicotinamide D-ribonucleotide (R00103, EC 3.6.1.22, 3.6.1.9). Catalysed by NAD+ diphosphatase: R50072_17390; nucleoside triphosphate diphosphatase: mazG.
* Nicotinamide D-ribonucleotide <=> NAD+. ATP + Nicotinamide D-ribonucleotide <=> Diphosphate + NAD+ (R00137, EC 2.7.7.18). Catalysed by nicotinate-nucleotide adenylyltransferase: nadD.
* NAD+ => NADP+. ATP + NAD+ <=> ADP + NADP+ (R00104, EC 2.7.1.23). Catalysed by NAD+ kinase: R50072_15850.
* NAD+ <=> NADP+. NADPH + NAD+ <=> NADP+ + NADH (R00112, EC 1.6.1.1). Catalysed by NAD(P) transhydrogenase: sthA_1 (R50072_06040), sthA_2 (R50072_16450).
* NAD+ => Nicotinamide. NAD+ + Histone N6-acetyl-L-lysine + H2O <=> Nicotinamide + Histone-L-lysine + O-Acetyl-ADP-ribose + H+ (R10633, EC 2.3.1.286). Catalysed by NAD-dependent protein deacetylase/lipoamidase: cobB (R50072_22370).
* NAD+ => Nicotinamide. NAD+ + Protein N6-acetyl-L-lysine + H2O <=> Nicotinamide + Protein lysine + O-Acetyl-ADP-ribose + H+ (R10634, EC 2.3.1.286). Catalysed by NAD-dependent protein deacetylase/lipoamidase: cobB.
* NAD+ <=> NADP+. NADPH + NAD+ + H+ <=> NADP+ + NADH + H+ (R13176, EC 7.1.1.1). Catalysed by proton-translocating NAD(P)+ transhydrogenase subunit alpha: R50072_35450, R50072_35460; proton-translocating NAD(P)+ transhydrogenase subunit beta: R50072_35470.
* Nicotinamide D-ribonucleotide => Nicotinate D-ribonucleotide. Nicotinamide D-ribonucleotide + H2O <=> Nicotinate D-ribonucleotide + Ammonia (R02322, EC 3.5.1.42). Catalysed by nicotinamide-nucleotide amidase: pncC (R50072_13130).
* Nicotinamide D-ribonucleotide => Nicotinamide-beta-riboside. Nicotinamide D-ribonucleotide + H2O <=> Nicotinamide-beta-riboside + Orthophosphate (R02323, EC 3.1.3.5). Catalysed by 5'-nucleotidase: R50072_18530.

Compounds on the reference map, across all species:
NAD+; NADP+; Pyruvate; Succinate; L-Aspartate; Glycerone phosphate; Fumarate; Nicotinamide; Propanoate; Succinate semialdehyde; Nicotinate; 4-Aminobutanoate; Nicotinamide D-ribonucleotide; Nicotine; Deamino-NAD+; 2,3-Dimethylmaleate; 6-Hydroxynicotinate; (S)-6-Hydroxynicotine; 2,5-Dihydroxypyridine; Nicotinate D-ribonucleotide; 6-Hydroxypseudooxynicotine; Maleic acid; Maleamate; Methylitaconate; 1-Methylnicotinamide; 2-Methyleneglutarate; (R)-6-Hydroxynicotine; 2,6-Dihydroxypyridine; Nicotinamide-beta-riboside; 2,3,6-Trihydroxypyridine; (2R,3S)-2,3-Dimethylmalate; Quinolinate; 6-Oxo-1,4,5,6-tetrahydronicotinate; Nicotinurate; Iminoaspartate; Nicotinate D-ribonucleoside; N1-Methyl-2-pyridone-5-carboxamide; N1-Methyl-4-pyridone-5-carboxamide; 1-Methylpyrrolinium; 2,6-Dihydroxynicotinate; 2,6-Dihydroxypseudooxynicotine; 4-Methylaminobutyrate; 2,6-Dihydroxy-N-methylmyosmine; Blue pigment; 2-Formylglutarate; (R)-Nicotine; (S)-2-(Hydroxymethyl)glutarate; N-Formylmaleamic acid; 4-Oxo-1-(3-pyridyl)-1-butanone; 3-Succinoylpyridine; 6-Hydroxy-3-succinoylpyridine; Pseudooxynicotine; 3,3'-Bipyridine-2,2',5,5',6,6'-hexol; 5-(N-Methyl-4,5-dihydro-1H-pyrrol-2-yl)pyridin-2-ol; N-Methylmyosmine

Modules complete in this genome:
* NAD biosynthesis, aspartate => quinolinate => NAD (M00115)

Related pathways:
* Citrate cycle (TCA cycle); Alanine, aspartate and glutamate metabolism; Tryptophan metabolism; Pyruvate metabolism; C5-Branched dibasic acid metabolism
